UMP biosynthesis via salvage pathway in Martelella radicis

Class: Pyrimidine metabolism. Proteins placed by automatic annotation (unreviewed entries).

Sub-pathway: UMP from uracil
Step 1 of 1: uracil phosphoribosyltransferase (EC 2.4.2.9). Genes: upp (GGR30_002042, A0A7W6KJ41)
  UMP + diphosphate = 5-phospho-alpha-D-ribose 1-diphosphate + uracil [RHEA:13017]
